# Tryptophan metabolism - Mycolicibacterium litorale
KEGG pathway mll00380
Organism: Mycolicibacterium litorale (Prokaryotes > Bacteria > Actinomycetota > Mycolicibacterium)
Genes are placed on KEGG's reference pathway by orthology. The organism may not use every step.
Only part of this genome's gene assignments is listed here.
Class: Metabolism > Amino acid metabolism

Reactions
3-Hydroxyanthranilate => Cinnavalininate. 2 3-Hydroxyanthranilate + 4 Oxygen <=> Cinnavalininate + 2 Superoxide + 2 Hydrogen peroxide + 2 H+ (R02670, EC 1.11.1.6). Catalysed by catalase: B1R94_16595, B1R94_26555.
Indole-3-acetaldehyde => Indole-3-acetate. Indole-3-acetaldehyde + NAD+ + H2O <=> Indole-3-acetate + NADH + H+ (R02678, EC 1.2.1.3). Catalysed by aldehyde dehydrogenase (NAD+): B1R94_00980, B1R94_01500, B1R94_13695, B1R94_14160, B1R94_20150, B1R94_24580.
(Indol-3-yl)acetamide => Indole-3-acetate. (Indol-3-yl)acetamide + H2O <=> Indole-3-acetate + Ammonia (R03096, EC 3.5.1.4). Catalysed by amidase: B1R94_07335, B1R94_08770, B1R94_10010, B1R94_13235, B1R94_18230.
3-Indoleacetonitrile => (Indol-3-yl)acetamide. (Indol-3-yl)acetamide <=> 3-Indoleacetonitrile + H2O (R04020, EC 4.2.1.84). Catalysed by nitrile hydratase subunit alpha: B1R94_02995.
3-Hydroxykynurenamine => 4,8-Dihydroxyquinoline. 3-Hydroxykynurenamine + Oxygen <=> 4,8-Dihydroxyquinoline + Ammonia + Hydrogen peroxide (R04907, EC 1.4.3.4). Catalysed by monoamine oxidase: B1R94_20625, B1R94_26795.
2-Oxoadipate => Glutaryl-CoA. 2-Oxoadipate + CoA + NAD+ <=> Glutaryl-CoA + CO2 + NADH + H+ (R01933, EC 1.2.1.-). Catalysed by dihydrolipoyl dehydrogenase: B1R94_03765, B1R94_28905.
Glutaryl-CoA => Crotonoyl-CoA. Glutaryl-CoA + Electron-transferring flavoprotein <=> Crotonoyl-CoA + Reduced electron-transferring flavoprotein + CO2 (R02488, EC 1.3.8.6). Catalysed by glutaryl-CoA dehydrogenase: B1R94_01935.
Crotonoyl-CoA => (S)-3-Hydroxybutanoyl-CoA. (S)-3-Hydroxybutanoyl-CoA <=> Crotonoyl-CoA + H2O (R03026, EC 4.2.1.17). Catalysed by enoyl-CoA hydratase: B1R94_06190, B1R94_08755, B1R94_15790, B1R94_19115; 3-hydroxyacyl-CoA dehydrogenase / enoyl-CoA hydratase / 3-hydroxybutyryl-CoA epimerase: B1R94_24065.
(S)-3-Hydroxybutanoyl-CoA => Acetoacetyl-CoA. (S)-3-Hydroxybutanoyl-CoA + NAD+ <=> Acetoacetyl-CoA + NADH + H+ (R01975, EC 1.1.1.35). Catalysed by 3-hydroxyacyl-CoA dehydrogenase / enoyl-CoA hydratase / 3-hydroxybutyryl-CoA epimerase: B1R94_24065.
Acetoacetyl-CoA => Acetyl-CoA. 2 Acetyl-CoA <=> CoA + Acetoacetyl-CoA (R00238, EC 2.3.1.9). Catalysed by acetyl-CoA C-acetyltransferase: B1R94_06210, B1R94_08065, B1R94_23210, B1R94_23605, B1R94_24070, B1R94_24175, B1R94_24830, B1R94_25190, B1R94_25325.
5-Hydroxykynurenamine => 4,6-Dihydroxyquinoline. 5-Hydroxykynurenamine + H2O + Oxygen <=> 4,6-Dihydroxyquinoline + Ammonia + Hydrogen peroxide + H2O (R04908, EC 1.4.3.4). Catalysed by monoamine oxidase: B1R94_20625, B1R94_26795.
Serotonin => 5-Hydroxyindoleacetaldehyde. Serotonin + H2O + Oxygen <=> 5-Hydroxyindoleacetaldehyde + Ammonia + Hydrogen peroxide (R02908, EC 1.4.3.4). Catalysed by monoamine oxidase: B1R94_20625, B1R94_26795.
5-Hydroxyindoleacetaldehyde => 5-Hydroxyindoleacetate. 5-Hydroxyindoleacetaldehyde + NAD+ + H2O <=> 5-Hydroxyindoleacetate + H+ + NADH (R04903, EC 1.2.1.3). Catalysed by aldehyde dehydrogenase (NAD+): B1R94_00980, B1R94_01500, B1R94_13695, B1R94_14160, B1R94_20150, B1R94_24580.
Tryptamine => Indole-3-acetaldehyde. Tryptamine + H2O + Oxygen <=> Indole-3-acetaldehyde + Ammonia + Hydrogen peroxide (R02173, EC 1.4.3.4). Catalysed by monoamine oxidase: B1R94_20625, B1R94_26795.
